MapMan bin: Cellular respiration > tricarboxylic acid cycle > succinate dehydrogenase complex > components > component SDH7
Species: Solanum lycopersicum
Database: MapMan bin assignment (PLAZA 5.0)
Identifier: 2.3.6.1.7
Parent bin: Cellular respiration > tricarboxylic acid cycle > succinate dehydrogenase complex > components

Genes assigned to this bin (1):
- LOC101250127 (succinate dehydrogenase subunit 7A, mitochondrial-like)
